MapMan bin: Protein modification > lipidation > glycophosphatidylinositol (GPI) anchor addition > GPI remodeling > ethanolamine phosphate transferase (PGAP5)
Species: Physcomitrium patens
Database: MapMan bin assignment (MapMan store resource 542)
Identifier: 18.3.4.3.1
Parent bin: Protein modification > lipidation > glycophosphatidylinositol (GPI) anchor addition > GPI remodeling

Genes assigned to this bin (1):
- pp3c21_8010v3.1
